A KEGG organism pathway
Organism: Citrobacter youngae (Prokaryotes > Bacteria > Enterobacteria > Citrobacter)
Projected from a reference pathway through KEGG orthologs, so not all of it need apply to this organism.

## Reaction sequence 1
1. GTP => 2,5-Diamino-6-(5-phospho-D-ribosylamino)pyrimidin-4(3H)-one. GTP + 4 H2O <=> Formate + 2,5-Diamino-6-(5-phospho-D-ribosylamino)pyrimidin-4(3H)-one + 2 Orthophosphate (R00425, EC 3.5.4.25). Catalysed by GTP cyclohydrolase II: ribA (CD187_10940).
2. 2,5-Diamino-6-(5-phospho-D-ribosylamino)pyrimidin-4(3H)-one => 5-Amino-6-(5'-phosphoribosylamino)uracil. 2,5-Diamino-6-(5-phospho-D-ribosylamino)pyrimidin-4(3H)-one + H2O <=> 5-Amino-6-(5'-phosphoribosylamino)uracil + Ammonia (R03459, EC 3.5.4.26). Catalysed by diaminohydroxyphosphoribosylaminopyrimidine deaminase / 5-amino-6-(5-phosphoribosylamino)uracil reductase: ribD (CD187_18245).
3. 5-Amino-6-(5'-phosphoribosylamino)uracil => 5-Amino-6-(5'-phospho-D-ribitylamino)uracil. 5-Amino-6-(5'-phospho-D-ribitylamino)uracil + NADP+ <=> 5-Amino-6-(5'-phosphoribosylamino)uracil + NADPH + H+ (R03458, EC 1.1.1.193). Catalysed by diaminohydroxyphosphoribosylaminopyrimidine deaminase / 5-amino-6-(5-phosphoribosylamino)uracil reductase: ribD.
4. 5-Amino-6-(5'-phospho-D-ribitylamino)uracil => 5-Amino-6-(1-D-ribitylamino)uracil. 5-Amino-6-(5'-phospho-D-ribitylamino)uracil + H2O <=> 5-Amino-6-(1-D-ribitylamino)uracil + Orthophosphate (R07280, EC 3.1.3.104). Catalysed by FMN hydrolase / 5-amino-6-(5-phospho-D-ribitylamino)uracil phosphatase: CD187_15730; FMN hydrolase / 5-amino-6-(5-phospho-D-ribitylamino)uracil phosphatase: CD187_23675.
5. New starting compound: D-Ribulose 5-phosphate => L-3,4-Dihydroxybutan-2-one 4-phosphate. D-Ribulose 5-phosphate <=> L-3,4-Dihydroxybutan-2-one 4-phosphate + Formate (R07281, EC 4.1.99.12). Catalysed by 3,4-dihydroxy 2-butanone 4-phosphate synthase: ribB (CD187_03635).
6. 5-Amino-6-(1-D-ribitylamino)uracil + L-3,4-Dihydroxybutan-2-one 4-phosphate => 6,7-Dimethyl-8-(D-ribityl)lumazine. 5-Amino-6-(1-D-ribitylamino)uracil + L-3,4-Dihydroxybutan-2-one 4-phosphate <=> 6,7-Dimethyl-8-(D-ribityl)lumazine + 2 H2O + Orthophosphate (R04457, EC 2.5.1.78). Catalysed by 6,7-dimethyl-8-ribityllumazine synthase: CD187_18240.
7. 6,7-Dimethyl-8-(D-ribityl)lumazine => Riboflavin. 2 6,7-Dimethyl-8-(D-ribityl)lumazine <=> Riboflavin + 5-Amino-6-(1-D-ribitylamino)uracil (R00066, EC 2.5.1.9). Catalysed by riboflavin synthase: CD187_12860.
8. Riboflavin => FMN. ATP + Riboflavin <=> ADP + FMN (R00549, EC 2.7.1.26). Catalysed by riboflavin kinase / FMN adenylyltransferase: ribF (CD187_20435).
9. FMN => FAD. ATP + FMN <=> Diphosphate + FAD (R00161, EC 2.7.7.2). Catalysed by riboflavin kinase / FMN adenylyltransferase: ribF.

## Further reactions
FMN => Riboflavin. FMN + H2O <=> Riboflavin + Orthophosphate (R00548, EC 3.1.3.102, 3.1.3.2). Catalysed by acid phosphatase (class B): aphA (CD187_22300); FMN hydrolase / 5-amino-6-(5-phospho-D-ribitylamino)uracil phosphatase: CD187_15730; FMN hydrolase / 5-amino-6-(5-phospho-D-ribitylamino)uracil phosphatase: CD187_23675.
Riboflavin => Reduced riboflavin. Reduced riboflavin + NADP+ <=> Riboflavin + NADPH + H+ (R05707, EC 1.5.1.41). Catalysed by NAD(P)H-flavin reductase: CD187_23540.
FMN => Reduced FMN. Reduced FMN + NAD+ <=> FMN + NADH + H+ (R05705, EC 1.5.1.41). Catalysed by NAD(P)H-flavin reductase: CD187_23540.
Dimethylallyl phosphate + Reduced FMN => Prenylated FMNH2. Dimethylallyl phosphate + Reduced FMN <=> Prenylated FMNH2 + Orthophosphate (R11225, EC 2.5.1.129). Catalysed by flavin prenyltransferase: CD187_05130, CD187_07605.
FMN => Reduced FMN. Reduced FMN + NADP+ <=> FMN + NADPH + H+ (R05706, EC 1.5.1.38). Catalysed by FMN reductase: CD187_15125.
Riboflavin => Reduced riboflavin. Reduced riboflavin + NAD+ <=> Riboflavin + NADH + H+ (R09750, EC 1.5.1.41). Catalysed by NAD(P)H-flavin reductase: CD187_23540.
Dimethylallyl diphosphate => Dimethylallyl phosphate. Dimethylallyl diphosphate + H2O <=> Dimethylallyl phosphate + Orthophosphate (R12896, EC 3.6.1.-). Catalysed by ADP-ribose diphosphatase: CD187_03690; phosphatase NudJ: CD187_14035.
Prenol => Dimethylallyl phosphate. Prenol + ATP <=> Dimethylallyl phosphate + ADP (R12897, EC 2.7.1.-). Catalysed by hydroxyethylthiazole kinase: CD187_08585.

This pathway is Riboflavin metabolism - Citrobacter youngae.
KEGG pathway cyo00740
Class: Metabolism > Metabolism of cofactors and vitamins

## Modules complete in this genome
Riboflavin biosynthesis, plants and bacteria, GTP => riboflavin/FMN/FAD (M00125)
